Serine biosynthesis in Kytococcus sedentarius DSM 20547

Genome GCF_000023925.1 (Actinomycetota); 2 of 4 orthologous groups present.

- SerA, Phosphoglycerate dehydrogenase (COG0111; EC 1.1.1.95): KSED_RS04815 (WP_015778978.1, 361 aa)
  (2R)-3-phosphoglycerate + NAD(+) = 3-phosphooxypyruvate + NADH + H(+)
- GlyA, Glycine/serine hydroxymethyltransferase (COG0112; EC 2.1.2.1): KSED_RS08970 (WP_015779774.1, 425 aa)
  (6R)-5,10-methylene-5,6,7,8-tetrahydrofolate + glycine + H2O = (6S)-5,6,7,8-tetrahydrofolate + L-serine
Not found in this genome: SerC (COG1932), SerB (COG0560)
